AMP biosynthesis via de novo pathway in Telmatospirillum siberiense

Class: Purine metabolism. Proteins placed by automatic annotation (unreviewed entries).

Sub-pathway: AMP from IMP
Step 1 of 2: adenylosuccinate synthase (EC 6.3.4.4). Genes: purA (CWS72_00985, A0A2N3Q1C4)
  IMP + L-aspartate + GTP = N(6)-(1,2-dicarboxyethyl)-AMP + GDP + phosphate + 2 H(+) [RHEA:15753]
Step 2 of 2: adenylosuccinate lyase (EC 4.3.2.2). Genes: CWS72_00745 (A0A2N3Q188)
  (2S)-2-[5-amino-1-(5-phospho-beta-D-ribosyl)imidazole-4-carboxamido]succinate = 5-amino-1-(5-phospho-beta-D-ribosyl)imidazole-4-carboxamide + fumarate [RHEA:23920]
  N(6)-(1,2-dicarboxyethyl)-AMP = fumarate + AMP [RHEA:16853]
